L-cysteine degradation I

Organism: Solanum tuberosum
Source: PotatoCyc_SGN Gramene table (computationally predicted pathway/genome database)

Reactions in order:
1. dioxygen + L-cysteine => H+ + 3-sulfino-L-alanine (EC 1.13.11.20; CYSTEINE-DIOXYGENASE-RXN)
   no enzyme is linked to this step in the database
2. 3-sulfino-L-alanine + 2-oxoglutarate => L-glutamate + 3-sulfinyl-pyruvate (EC 2.6.1; 3-SULFINOALANINE-AMINOTRANSFERASE-RXN)
   enzyme: ASPARTATE AMINOTRANSFERASE, encoded by SGNU274865, SGNU272787, SGNU289079, SGNU271624, SGNU276440, SGNU292684, SGNU271172, SGNU274872, SGNU270972, SGNU292600, SGNU269808, SGNU287998, SGNU283585, SGNU271623, SGNU271639, SGNU289082
3. 3-sulfinyl-pyruvate + H2O => H+ + sulfite + pyruvate (EC 3.13.1; 3-SULFINYL-PYRUVATE-SPON-RXN; spontaneous)

Genes (16): SGNU274865, SGNU272787, SGNU289079, SGNU271624, SGNU276440, SGNU292684, SGNU271172, SGNU274872, SGNU270972, SGNU292600, SGNU269808, SGNU287998, SGNU283585, SGNU271623, SGNU271639, SGNU289082

Identifier: CYSTEINE-DEG-PWY
Synonyms: cysteine degradation I
Pathway class: L-cysteine Degradation
Linked pathways: pyruvate -> pyruvate dehydrogenase complex; L-cysteine -> L-cysteine biosynthesis III (from L-homocysteine); sulfite -> sulfite oxidation IV (sulfite oxidase)
Evidence in the reference record: computational
